One subsystem of EMBL GEMs Azospirillum brasilense Sp 7, a genome-scale metabolic model of Azospirillum brasilense Sp 7: 156 reactions and 118 genes (part 1 of 2).
The model file names no subsystems; reactions are grouped by the subsystem or pathway that their identifiers have in BiGG, VMH, KEGG or MetaCyc, so a group may be only a fragment of its pathway.

1. 2-Acyl-sn-glycero-3-phosphoethanolamine (n-C12:0) transporter via facilitated diffusion (periplasm)
   2-Acyl-sn-glycero-3-phosphoethanolamine (n-C12:0) [periplasm] -> 2-Acyl-sn-glycero-3-phosphoethanolamine (n-C12:0) [cytosol]

2. 2-Acyl-sn-glycero-3-phosphoethanolamine (n-C14:0) transporter via facilitated diffusion (periplasm)
   2-Acyl-sn-glycero-3-phosphoethanolamine (n-C14:0) [periplasm] -> 2-Acyl-sn-glycero-3-phosphoethanolamine (n-C14:0) [cytosol]

3. 2-Acyl-sn-glycero-3-phosphoethanolamine (n-C14:1) transporter via facilitated diffusion (periplasm)
   2-Acyl-sn-glycero-3-phosphoethanolamine (n-C14:1) [periplasm] -> 2-Acyl-sn-glycero-3-phosphoethanolamine (n-C14:1) [cytosol]

4. 2-Acyl-sn-glycero-3-phosphoethanolamine (n-C16:1) transporter via facilitated diffusion (periplasm)
   2-Acyl-sn-glycero-3-phosphoethanolamine (n-C16:1) [periplasm] -> 2-Acyl-sn-glycero-3-phosphoethanolamine (n-C16:1) [cytosol]

5. 2-Acyl-sn-glycero-3-phosphoethanolamine (n-C18:1) transporter via facilitated diffusion (periplasm)
   2-Acyl-sn-glycero-3-phosphoethanolamine (n-C18:1) [periplasm] -> 2-Acyl-sn-glycero-3-phosphoethanolamine (n-C18:1) [cytosol]

6. 2-Acyl-sn-glycero-3-phosphoglycerol (n-C12:0) transporter via facilitated diffusion (periplasm)
   2-Acyl-sn-glycero-3-phosphoglycerol (n-C12:0) [periplasm] -> 2-Acyl-sn-glycero-3-phosphoglycerol (n-C12:0) [cytosol]

7. 2-Acyl-sn-glycero-3-phosphoglycerol (n-C14:0) transporter via facilitated diffusion (periplasm)
   2-Acyl-sn-glycero-3-phosphoglycerol (n-C14:0) [periplasm] -> 2-Acyl-sn-glycero-3-phosphoglycerol (n-C14:0) [cytosol]

8. 2-Acyl-sn-glycero-3-phosphoglycerol (n-C14:1) transporter via facilitated diffusion (periplasm)
   2-Acyl-sn-glycero-3-phosphoglycerol (n-C14:1) [periplasm] -> 2-Acyl-sn-glycero-3-phosphoglycerol (n-C14:1) [cytosol]

9. 2-Acyl-sn-glycero-3-phosphoglycerol (n-C16:0) transporter via facilitated diffusion (periplasm)
   2-Acyl-sn-glycero-3-phosphoglycerol (n-C16:0) [periplasm] -> 2-Acyl-sn-glycero-3-phosphoglycerol (n-C16:0) [cytosol]

10. 2-Acyl-sn-glycero-3-phosphoglycerol (n-C16:1) transporter via facilitated diffusion (periplasm)
   2-Acyl-sn-glycero-3-phosphoglycerol (n-C16:1) [periplasm] -> 2-Acyl-sn-glycero-3-phosphoglycerol (n-C16:1) [cytosol]

11. 2-Acyl-sn-glycero-3-phosphoglycerol (n-C18:0) transporter via facilitated diffusion (periplasm)
   2-Acyl-sn-glycero-3-phosphoglycerol (n-C18:0) [periplasm] -> 2-Acyl-sn-glycero-3-phosphoglycerol (n-C18:0) [cytosol]

12. 2-Acyl-sn-glycero-3-phosphoglycerol (n-C18:1) transporter via facilitated diffusion (periplasm)
   2-Acyl-sn-glycero-3-phosphoglycerol (n-C18:1) [periplasm] -> 2-Acyl-sn-glycero-3-phosphoglycerol (n-C18:1) [cytosol]

13. 2DHGLCNkt tpp
   H+ [periplasm] + 2-Dehydro-D-gluconate [periplasm] -> H+ [cytosol] + 2-Dehydro-D-gluconate [cytosol]

14. D Glycerate 2 phosphate phosphate antiporter periplasm
   Phosphate [cytosol] + D-Glycerate 2-phosphate [periplasm] -> D-Glycerate 2-phosphate [cytosol] + Phosphate [periplasm]

15. H+/Isovalerate symport (periplasm)
   H+ [periplasm] + 3-Methylbutanoic acid [periplasm] -> H+ [cytosol] + 3-Methylbutanoic acid [cytosol]
   Genes: OH82_RS25995 [WP_035671874_1]

16. Na+/Isovalerate symport (periplasm)
   Sodium [periplasm] + 3-Methylbutanoic acid [periplasm] -> Sodium [cytosol] + 3-Methylbutanoic acid [cytosol]
   Genes: OH82_RS25995 [WP_035671874_1]

17. 3 Phospho D glycerate phosphate antiporter periplasm
   Phosphate [cytosol] + 3-Phospho-D-glycerate [periplasm] -> 3-Phospho-D-glycerate [cytosol] + Phosphate [periplasm]

18. 4 hydroxyphenylacetate transport in via proton symport periplasm
   H+ [periplasm] + 4-Hydroxyphenylacetate [periplasm] -> H+ [cytosol] + 4-Hydroxyphenylacetate [cytosol]
   Genes: OH82_RS32050 [WP_035682730_1]

19. 4-hydroxy-L-threonine transport
   H+ [periplasm] + 4-Hydroxy-L-threonine [periplasm] <-> 4-Hydroxy-L-threonine [cytosol] + H+ [cytosol]

20. Cisaconitate transport periplasm
   Cis-Aconitate [periplasm] -> Cis-Aconitate [cytosol]

21. Acetate reversible transport via proton symport (periplasm)
   Acetate [periplasm] + H+ [periplasm] <-> Acetate [cytosol] + H+ [cytosol]
   Genes: OH82_RS25995 [WP_035671874_1] or OH82_RS19535 [WP_035678813_1]

22. Na+/Acetate symport (periplasm)
   Acetate [periplasm] + Sodium [periplasm] <-> Acetate [cytosol] + Sodium [cytosol]
   Genes: OH82_RS24215 [WP_035669546_1] or OH82_RS25995 [WP_035671874_1]

23. 2-oxoglutarate reversible transport via symport (periplasm)
   2-Oxoglutarate [periplasm] + H+ [periplasm] <-> 2-Oxoglutarate [cytosol] + H+ [cytosol]
   Genes: WP_081650398.1

24. D-alanyl-D-alanine (DalaDala) transport via ABC system (periplasm)
   ATP [cytosol] + H2O [cytosol] + D-Alanyl-D-alanine [periplasm] -> ADP [cytosol] + D-Alanyl-D-alanine [cytosol] + H+ [cytosol] + Phosphate [cytosol]
   Genes: (OH82_RS23965 [WP_035670878_1] and OH82_RS23975 [WP_035670880_1] and nikC [WP_035670884_1] and OH82_RS29320 [WP_035676500_1] and OH82_RS31370 [WP_035682550_1]) or (OH82_RS09265 [WP_035679049_1] and OH82_RS09260 [WP_035679052_1] and OH82_RS09250 [WP_035679058_1] and OH82_RS09255 [WP_059399254_1] and OH82_RS09245 [WP_079284970_1]) or (OH82_RS09265 [WP_035679049_1] and OH82_RS09250 [WP_035679058_1] and OH82_RS18970 [WP_035679724_1] and OH82_RS09255 [WP_059399254_1] and OH82_RS09245 [WP_079284970_1])

25. Arsenite transporter via sodium antiport (periplasm)
   Arsenite [cytosol] + Sodium [periplasm] -> Sodium [cytosol] + Arsenite [periplasm]

26. Arsenate reversible transport via symport (periplasm)
   H+ [periplasm] + Arsenate [periplasm] <-> Arsenate [cytosol] + H+ [cytosol]
   Genes: OH82_RS20490 [WP_014197658_1]

27. L-aspartate transport via ABC system (periplasm), EC 3.6.3.21
   ATP [cytosol] + H2O [cytosol] + L-Aspartate [periplasm] -> ADP [cytosol] + L-Aspartate [cytosol] + H+ [cytosol] + Phosphate [cytosol]
   Genes: OH82_RS04165 [WP_035673801_1] and OH82_RS04160 [WP_035673803_1] and OH82_RS04150 [WP_035673951_1] and OH82_RS04155 [WP_051140237_1]

28. Aspartate transport via proton symport (2 H) (periplasm)
   L-Aspartate [periplasm] + 2 H+ [periplasm] -> L-Aspartate [cytosol] + 2 H+ [cytosol]
   Genes: OH82_RS19535 [WP_035678813_1]

29. Butanol transport via proton symport (periplasm)
   H+ [periplasm] + Butanol [periplasm] <-> H+ [cytosol] + Butanol [cytosol]

30. Butyrate transport via proton symport, reversible (periplasm)
   Butyrate (n-C4:0) [periplasm] + H+ [periplasm] <-> Butyrate (n-C4:0) [cytosol] + H+ [cytosol]
   Genes: OH82_RS25995 [WP_035671874_1]

31. Butyrate transport via sodium symport (periplasm)
   Butyrate (n-C4:0) [periplasm] + Sodium [periplasm] -> Butyrate (n-C4:0) [cytosol] + Sodium [cytosol]
   Genes: OH82_RS25995 [WP_035671874_1]

32. Benzoate transport in via proton symport (periplasm)
   H+ [periplasm] + Benzoate [periplasm] -> H+ [cytosol] + Benzoate [cytosol]
   Genes: OH82_RS19535 [WP_035678813_1]

33. Calcium transport via ABC system (periplasm), EC 3.6.3.8
   ATP [cytosol] + H2O [cytosol] + Calcium [periplasm] -> ADP [cytosol] + Calcium [cytosol] + H+ [cytosol] + Phosphate [cytosol]
   Genes: OH82_RS12530 [WP_079285566_1]

34. Cellobiose transport via PEPPyr PTS
   Phosphoenolpyruvate [cytosol] + Cellobiose [extracellular space] -> Pyruvate [cytosol] + 6pgg c [cytosol]

35. Pyruvate reversible transport via proton symport (periplasm)
   H+ [periplasm] + Pyruvate [periplasm] <-> H+ [cytosol] + Pyruvate [cytosol]
   Genes: OH82_RS25995 [WP_035671874_1]

36. L-Cysteinylglycine (Cys-Gly) transport via ABC system (periplasm)
   ATP [cytosol] + H2O [cytosol] + Cys-Gly [periplasm] -> ADP [cytosol] + Cys-Gly [cytosol] + H+ [cytosol] + Phosphate [cytosol]
   Genes: (OH82_RS09265 [WP_035679049_1] and OH82_RS09260 [WP_035679052_1] and OH82_RS09250 [WP_035679058_1] and OH82_RS09255 [WP_059399254_1] and OH82_RS09245 [WP_079284970_1]) or (OH82_RS09265 [WP_035679049_1] and OH82_RS09250 [WP_035679058_1] and OH82_RS18970 [WP_035679724_1] and OH82_RS09255 [WP_059399254_1] and OH82_RS09245 [WP_079284970_1])

37. Choline transport via ABC system (periplasm)
   ATP [cytosol] + H2O [cytosol] + Choline [periplasm] -> ADP [cytosol] + Choline [cytosol] + H+ [cytosol] + Phosphate [cytosol]
   Genes: (osmF [WP_035676363_1] and OH82_RS00310 [WP_035678928_1] and OH82_RS29720 [WP_059399198_1] and WP_079285387.1) or (osmF [WP_035676363_1] and OH82_RS29720 [WP_059399198_1] and OH82_RS29725 [WP_059399199_1] and WP_079285387.1)

38. Choline transport via proton symport (periplasm)
   Choline [periplasm] + H+ [periplasm] -> Choline [cytosol] + H+ [cytosol]
   Genes: OH82_RS18745 [WP_059399448_1]

39. CO2 transporter via diffusion (periplasm)
   CO2 [periplasm] <-> CO2 [cytosol]
   Genes: none (spontaneous)

40. Chromate transport via ABC system (periplasm)
   ATP [cytosol] + H2O [cytosol] + Chromate [periplasm] -> ADP [cytosol] + H+ [cytosol] + Phosphate [cytosol] + Chromate [cytosol]
   Genes: WP_035678196.1 and cysW [WP_035678197_1] and WP_035678205.1 and OH82_RS09490 [WP_059399358_1]

41. D-alanine transport in via proton symport (periplasm)
   D-Alanine [periplasm] + H+ [periplasm] -> D-Alanine [cytosol] + H+ [cytosol]

42. 2-dehydro-3-deoxy-D-gluconate transport via proton symport, reversible (periplasm)
   2-Dehydro-3-deoxy-D-gluconate [periplasm] + H+ [periplasm] <-> 2-Dehydro-3-deoxy-D-gluconate [cytosol] + H+ [cytosol]
   Genes: kdgT [WP_035682897_1]

43. D-lactate transport via proton symport (periplasm)
   H+ [periplasm] + D-Lactate [periplasm] <-> H+ [cytosol] + D-Lactate [cytosol]
   Genes: lldP [WP_035679570_1]

44. Deoxy D ribose transport via proton symport periplasm
   H+ [periplasm] + Deoxyribose [periplasm] <-> H+ [cytosol] + Deoxyribose [cytosol]

45. 1-deoxy-d-xyluose transport
   H+ [periplasm] + 1-deoxy-D-xylulose [periplasm] -> 1-deoxy-D-xylulose [cytosol] + H+ [cytosol]

46. Ethanol reversible transport via diffusion (periplasm)
   Ethanol [periplasm] <-> Ethanol [cytosol]
   Genes: none (spontaneous)

47. Fatty-acid--CoA ligase (isobutanoate transport via vectoral Co-A coupling)
   ATP [cytosol] + CoA [cytosol] + H+ [periplasm] + Isobutyrate [periplasm] -> AMP [cytosol] + H+ [cytosol] + Diphosphate [cytosol] + Isobutyryl-CoA [cytosol]
   Genes: OH82_RS21240 [WP_035678212_1]

48. Fatty-acid--CoA ligase (butanoate transport via vectoral Co-A coupling)
   ATP [cytosol] + CoA [cytosol] + Butyrate (n-C4:0) [periplasm] + H+ [periplasm] -> AMP [cytosol] + Butanoyl-CoA [cytosol] + H+ [cytosol] + Diphosphate [cytosol]
   Genes: OH82_RS21240 [WP_035678212_1]

49. Fatty-acid--CoA ligase (isovalerate transport via vectoral Co-A coupling)
   ATP [cytosol] + CoA [cytosol] + H+ [periplasm] + 3-Methylbutanoic acid [periplasm] -> AMP [cytosol] + H+ [cytosol] + Diphosphate [cytosol] + Isovaleryl-CoA [cytosol]
   Genes: OH82_RS21240 [WP_035678212_1]

50. Enterochelin transport2 via ABC system periplasm
   ATP [cytosol] + Enterochelin [cytosol] + H2O [cytosol] -> ADP [cytosol] + H+ [cytosol] + Phosphate [cytosol] + Enterochelin [periplasm]
   Genes: WP_035683306.1

51. Enterochelin transport (secretion)
   Enterochelin [cytosol] + H+ [periplasm] -> H+ [cytosol] + Enterochelin [periplasm]
   Genes: entS [WP_035682107_1]

52. Formamide transport
   Formamide [cytosol] <-> Formamide [periplasm]

53. Fumarate transport via proton symport (2 H) (periplasm)
   Fumarate [periplasm] + 2 H+ [periplasm] -> Fumarate [cytosol] + 2 H+ [cytosol]
   Genes: OH82_RS19535 [WP_035678813_1]

54. Sn-glycerol-3-phosphocholine transport via ABC system (periplasm)
   ATP [cytosol] + H2O [cytosol] + Sn-Glycero-3-phosphocholine [periplasm] -> ADP [cytosol] + Sn-Glycero-3-phosphocholine [cytosol] + H+ [cytosol] + Phosphate [cytosol]
   Genes: (OH82_RS14385 [WP_035669296_1] and ugpA [WP_035669298_1] and ugpB [WP_035669300_1] and WP_035669354.1) or (ugpA [WP_035669298_1] and ugpB [WP_035669300_1] and WP_035669354.1 and OH82_RS17515 [WP_035680774_1])

55. Sn-glycerol-3-phosphoethanolamine transport via ABC system (periplasm)
   ATP [cytosol] + H2O [cytosol] + Sn-Glycero-3-phosphoethanolamine [periplasm] -> ADP [cytosol] + Sn-Glycero-3-phosphoethanolamine [cytosol] + H+ [cytosol] + Phosphate [cytosol]
   Genes: (OH82_RS14385 [WP_035669296_1] and ugpA [WP_035669298_1] and ugpB [WP_035669300_1] and WP_035669354.1) or (ugpA [WP_035669298_1] and ugpB [WP_035669300_1] and WP_035669354.1 and OH82_RS17515 [WP_035680774_1])

56. Sn-glycerol-3-phosphoglycerol transport via ABC system (periplasm)
   ATP [cytosol] + H2O [cytosol] + Glycerophosphoglycerol [periplasm] -> ADP [cytosol] + Glycerophosphoglycerol [cytosol] + H+ [cytosol] + Phosphate [cytosol]
   Genes: (OH82_RS14385 [WP_035669296_1] and ugpA [WP_035669298_1] and ugpB [WP_035669300_1] and WP_035669354.1) or (ugpA [WP_035669298_1] and ugpB [WP_035669300_1] and WP_035669354.1 and OH82_RS17515 [WP_035680774_1])

57. Sn-glycerol-3-phosphoethanolamine transport via ABC system (periplasm)
   ATP [cytosol] + H2O [cytosol] + Sn-Glycero-3-phospho-1-inositol [periplasm] -> ADP [cytosol] + Sn-Glycero-3-phospho-1-inositol [cytosol] + H+ [cytosol] + Phosphate [cytosol]
   Genes: (OH82_RS14385 [WP_035669296_1] and ugpA [WP_035669298_1] and ugpB [WP_035669300_1] and WP_035669354.1) or (ugpA [WP_035669298_1] and ugpB [WP_035669300_1] and WP_035669354.1 and OH82_RS17515 [WP_035680774_1])

58. Sn-glycerol-3-phosphoserine transport via ABC system (periplasm)
   ATP [cytosol] + H2O [cytosol] + Glycerophosphoserine [periplasm] -> ADP [cytosol] + Glycerophosphoserine [cytosol] + H+ [cytosol] + Phosphate [cytosol]
   Genes: (OH82_RS14385 [WP_035669296_1] and ugpA [WP_035669298_1] and ugpB [WP_035669300_1] and WP_035669354.1) or (ugpA [WP_035669298_1] and ugpB [WP_035669300_1] and WP_035669354.1 and OH82_RS17515 [WP_035680774_1])

59. D-galactose transport via ABC system (periplasm), EC 3.6.3.17
   ATP [cytosol] + H2O [cytosol] + D-Galactose [periplasm] -> ADP [cytosol] + D-Galactose [cytosol] + H+ [cytosol] + Phosphate [cytosol]
   Genes: (OH82_RS06375 [WP_035672675_1] and ytfQ [WP_035682605_1] and ytfR [WP_059399693_1]) or (OH82_RS17550 [WP_035680739_1] and yjfF [WP_035682598_1] and OH82_RS31560 [WP_035682600_1] and ytfQ [WP_035682605_1]) or (yjfF [WP_035682598_1] and OH82_RS31560 [WP_035682600_1] and ytfQ [WP_035682605_1] and ytfR [WP_059399693_1])

60. D-galacturonate transport via proton symport, reversible (periplasm)
   D-Galacturonate [periplasm] + H+ [periplasm] <-> D-Galacturonate [cytosol] + H+ [cytosol]
   Genes: OH82_RS05140 [WP_079285007_1]

61. D-glucuronate transport via proton symport, reversible (periplasm)
   D-Glucuronate [periplasm] + H+ [periplasm] <-> D-Glucuronate [cytosol] + H+ [cytosol]
   Genes: kdgT [WP_035682897_1] or OH82_RS05140 [WP_079285007_1]

62. L-glutamate transport via ABC system (periplasm), EC 3.6.3.21
   ATP [cytosol] + H2O [cytosol] + L-Glutamate [periplasm] -> ADP [cytosol] + L-Glutamate [cytosol] + H+ [cytosol] + Phosphate [cytosol]
   Genes: OH82_RS04165 [WP_035673801_1] and OH82_RS04160 [WP_035673803_1] and OH82_RS04150 [WP_035673951_1] and OH82_RS04155 [WP_051140237_1]

63. L-glutamate transport via proton symport, reversible (periplasm)
   L-Glutamate [periplasm] + H+ [periplasm] <-> L-Glutamate [cytosol] + H+ [cytosol]

64. Glycine betaine transport via ABC system (periplasm)
   ATP [cytosol] + H2O [cytosol] + Glycine betaine [periplasm] -> ADP [cytosol] + Glycine betaine [cytosol] + H+ [cytosol] + Phosphate [cytosol]
   Genes: (OH82_RS29725 [WP_059399199_1] and WP_079285387.1) or (osmF [WP_035676363_1] and OH82_RS00310 [WP_035678928_1] and OH82_RS29720 [WP_059399198_1] and WP_079285387.1) or (osmF [WP_035676363_1] and OH82_RS29720 [WP_059399198_1] and OH82_RS29725 [WP_059399199_1] and WP_079285387.1)

65. Sn-Glycerol 2-phosphate transport via ABC system (periplasm)
   ATP [cytosol] + H2O [cytosol] + Glycerol 2-phosphate [periplasm] -> ADP [cytosol] + Glycerol 2-phosphate [cytosol] + H+ [cytosol] + Phosphate [cytosol]
   Genes: (OH82_RS14385 [WP_035669296_1] and ugpA [WP_035669298_1] and ugpB [WP_035669300_1] and WP_035669354.1) or (ugpA [WP_035669298_1] and ugpB [WP_035669300_1] and WP_035669354.1 and OH82_RS17515 [WP_035680774_1])

66. Sn-Glycerol 3-phosphate transport via ABC system (periplasm), EC 3.6.3.20
   ATP [cytosol] + H2O [cytosol] + Glycerol 3-phosphate [periplasm] -> ADP [cytosol] + Glycerol 3-phosphate [cytosol] + H+ [cytosol] + Phosphate [cytosol]
   Genes: (OH82_RS14385 [WP_035669296_1] and ugpA [WP_035669298_1] and ugpB [WP_035669300_1] and WP_035669354.1) or (ugpA [WP_035669298_1] and ugpB [WP_035669300_1] and WP_035669354.1 and OH82_RS17515 [WP_035680774_1])

67. Glycolate transport via proton symport, reversible (periplasm)
   Glycolate [periplasm] + H+ [periplasm] <-> Glycolate [cytosol] + H+ [cytosol]
   Genes: lldP [WP_035679570_1]

68. Glycolate transport via sodium symport (periplasm)
   Glycolate [periplasm] + Sodium [periplasm] -> Glycolate [cytosol] + Sodium [cytosol]
   Genes: OH82_RS24215 [WP_035669546_1]

69. Glycerol transport via channel (periplasm)
   Glycerol [cytosol] <-> Glycerol [periplasm]
   Genes: none (spontaneous)

70. Reduced glutathione via ABC system (periplasm)
   ATP [cytosol] + H2O [cytosol] + Reduced glutathione [periplasm] -> ADP [cytosol] + Reduced glutathione [cytosol] + H+ [cytosol] + Phosphate [cytosol]
   Genes: (OH82_RS18970 [WP_035679724_1] and OH82_RS17280 [WP_035682368_1] and OH82_RS12325 [WP_059398462_1] and WP_079292126.1) or (OH82_RS18145 [WP_035680132_1] and OH82_RS17280 [WP_035682368_1] and OH82_RS12325 [WP_059398462_1] and WP_079292126.1)

71. H2O transport via diffusion (periplasm)
   H2O [periplasm] <-> H2O [cytosol]
   Genes: aqpZ [WP_035671367_1] (can also be spontaneous)

72. Hydrogen transport diffusion (periplasm)
   H2 [periplasm] <-> H2 [cytosol]
   Genes: none (spontaneous)

73. L-histidine transport via ABC system (periplasm), EC 3.6.3.21
   ATP [cytosol] + H2O [cytosol] + L-Histidine [periplasm] -> ADP [cytosol] + H+ [cytosol] + L-Histidine [cytosol] + Phosphate [cytosol]
   Genes: (OH82_RS21885 [WP_035677587_1] and OH82_RS18560 [WP_035679436_1]) or (OH82_RS04165 [WP_035673801_1] and OH82_RS04160 [WP_035673803_1] and OH82_RS04150 [WP_035673951_1] and OH82_RS04155 [WP_051140237_1])

74. ICITt kt
   H+ [periplasm] + Isocitrate [periplasm] <-> H+ [cytosol] + Isocitrate [cytosol]

75. L-isoleucine transport via ABC system (periplasm)
   ATP [cytosol] + H2O [cytosol] + L-Isoleucine [periplasm] -> ADP [cytosol] + H+ [cytosol] + L-Isoleucine [cytosol] + Phosphate [cytosol]
   Genes: (OH82_RS04165 [WP_035673801_1] and OH82_RS04160 [WP_035673803_1] and OH82_RS04150 [WP_035673951_1] and OH82_RS04155 [WP_051140237_1]) or (OH82_RS04575 [WP_014240349_1] and OH82_RS04560 [WP_014240352_1] and OH82_RS12170 [WP_035670548_1] and livM [WP_035673557_1] and OH82_RS04565 [WP_059398775_1]) or (OH82_RS04575 [WP_014240349_1] and OH82_RS04560 [WP_014240352_1] and OH82_RS12170 [WP_035670548_1] and OH82_RS04565 [WP_059398775_1] and OH82_RS07275 [WP_059399628_1]) or (OH82_RS04575 [WP_014240349_1] and OH82_RS04560 [WP_014240352_1] and OH82_RS04550 [WP_035673565_1] and OH82_RS04565 [WP_059398775_1] and OH82_RS07275 [WP_059399628_1]) or (OH82_RS04560 [WP_014240352_1] and OH82_RS12170 [WP_035670548_1] and urtB [WP_035675135_1] and OH82_RS04565 [WP_059398775_1] and OH82_RS07275 [WP_059399628_1]) or (OH82_RS17015 [WP_035679334_1] and OH82_RS07485 [WP_035682128_1] and OH82_RS07490 [WP_035682130_1] and OH82_RS07430 [WP_035682982_1] and WP_079285125.1)

76. KDO(2)-lipid IV A transport via ABC system (periplasm)
   ATP [cytosol] + H2O [cytosol] + KDO(2)-lipid IV(A) [cytosol] -> ADP [cytosol] + H+ [cytosol] + Phosphate [cytosol] + KDO(2)-lipid IV(A) [periplasm]
   Genes: OH82_RS09150 [WP_059399253_1] or WP_079285023.1

77. Lactose transport via proton aniport (periplasm)
   Lactose [cytosol] + H+ [periplasm] -> H+ [cytosol] + Lactose [periplasm]
   Genes: OH82_RS20865 [WP_035678356_1]

78. L-leucine transport via ABC system (periplasm)
   ATP [cytosol] + H2O [cytosol] + L-Leucine [periplasm] -> ADP [cytosol] + H+ [cytosol] + L-Leucine [cytosol] + Phosphate [cytosol]
   Genes: (OH82_RS04575 [WP_014240349_1] and OH82_RS04560 [WP_014240352_1] and livM [WP_035673557_1] and OH82_RS04565 [WP_059398775_1]) or (OH82_RS04165 [WP_035673801_1] and OH82_RS04160 [WP_035673803_1] and OH82_RS04150 [WP_035673951_1] and OH82_RS04155 [WP_051140237_1]) or (OH82_RS04575 [WP_014240349_1] and OH82_RS04560 [WP_014240352_1] and OH82_RS12170 [WP_035670548_1] and livM [WP_035673557_1] and OH82_RS04565 [WP_059398775_1]) or (OH82_RS04575 [WP_014240349_1] and OH82_RS04560 [WP_014240352_1] and OH82_RS12170 [WP_035670548_1] and OH82_RS04565 [WP_059398775_1] and OH82_RS07275 [WP_059399628_1]) or (OH82_RS04575 [WP_014240349_1] and OH82_RS04560 [WP_014240352_1] and OH82_RS04550 [WP_035673565_1] and OH82_RS04565 [WP_059398775_1] and OH82_RS07275 [WP_059399628_1]) or (OH82_RS04575 [WP_014240349_1] and OH82_RS04560 [WP_014240352_1] and OH82_RS17730 [WP_035683035_1] and OH82_RS04565 [WP_059398775_1] and OH82_RS07275 [WP_059399628_1]) or (OH82_RS04560 [WP_014240352_1] and OH82_RS12170 [WP_035670548_1] and urtB [WP_035675135_1] and OH82_RS04565 [WP_059398775_1] and OH82_RS07275 [WP_059399628_1]) or (OH82_RS17015 [WP_035679334_1] and OH82_RS07485 [WP_035682128_1] and OH82_RS07490 [WP_035682130_1] and OH82_RS07430 [WP_035682982_1] and WP_079285125.1)

79. L-lactate reversible transport via proton symport (periplasm)
   H+ [periplasm] + L-Lactate [periplasm] <-> H+ [cytosol] + L-Lactate [cytosol]
   Genes: lldP [WP_035679570_1]

80. D-Malate transport via proton symport (2 H) (periplasm)
   2 H+ [periplasm] + D-Malate [periplasm] -> 2 H+ [cytosol] + D-Malate [cytosol]
   Genes: OH82_RS19535 [WP_035678813_1]

81. Malate transport via proton symport (2 H) (periplasm)
   2 H+ [periplasm] + L-Malate [periplasm] -> 2 H+ [cytosol] + L-Malate [cytosol]
   Genes: OH82_RS19535 [WP_035678813_1]

82. Methanol reversible transport via diffusion (periplasm)
   Methanol [periplasm] <-> Methanol [cytosol]
   Genes: none (spontaneous)

83. L-methionine transport via ABC system (periplasm)
   ATP [cytosol] + H2O [cytosol] + L-Methionine [periplasm] -> ADP [cytosol] + H+ [cytosol] + L-Methionine [cytosol] + Phosphate [cytosol]
   Genes: (OH82_RS21105 [WP_035678254_1] and WP_035678292.1) or (OH82_RS21105 [WP_035678254_1] and WP_035678292.1 and OH82_RS21115 [WP_051140568_1]) or (OH82_RS04165 [WP_035673801_1] and OH82_RS04160 [WP_035673803_1] and OH82_RS04150 [WP_035673951_1] and OH82_RS04155 [WP_051140237_1])

Subsystem: Transport, Inner Membrane